Organism: Pan paniscus
Source: Rat Genome Database Pathway Ontology annotations
Evidence codes: ISO sequence orthology

Genes annotated directly (50):
- ADCY1 (adenylate cyclase 1): ISO PMID:18948702
- ADCY10 (adenylate cyclase 10): ISO PMID:18948702
- ADCY2 (adenylate cyclase 2): ISO PMID:18948702
- ADCY3 (adenylate cyclase 3): ISO PMID:18948702
- ADCY4 (adenylate cyclase 4): ISO PMID:18948702
- ADCY5 (adenylate cyclase 5): ISO PMID:18948702
- ADCY6 (adenylate cyclase 6): ISO PMID:15579502; ISO PMID:18948702
- ADCY7 (adenylate cyclase 7): ISO PMID:18948702
- ADCY8 (adenylate cyclase 8): ISO PMID:18948702
- ADCY9 (adenylate cyclase 9): ISO PMID:18948702
- AKAP1 (A-kinase anchoring protein 1): ISO PMID:14715913
- AKAP10 (A-kinase anchoring protein 10): ISO PMID:14715913
- AKAP11 (A-kinase anchoring protein 11): ISO PMID:14715913; ISO PMID:18385542
- AKAP12 (A-kinase anchoring protein 12): ISO PMID:14715913
- AKAP13 (A-kinase anchoring protein 13): ISO PMID:14715913
- AKAP14 (A-kinase anchoring protein 14): ISO PMID:14715913
- AKAP3 (A-kinase anchoring protein 3): ISO PMID:14715913
- AKAP4 (A-kinase anchoring protein 4): ISO PMID:14715913
- AKAP5 (A-kinase anchoring protein 5): ISO PMID:14715913
- AKAP6 (A-kinase anchoring protein 6): ISO PMID:11296225; ISO PMID:14715913
- AKAP7 (A-kinase anchoring protein 7): ISO PMID:14715913; ISO PMID:17901878
- AKAP8 (A-kinase anchoring protein 8): ISO PMID:14715913
- AKAP9 (A-kinase anchoring protein 9): ISO PMID:14715913
- CRHR2 (corticotropin releasing hormone receptor 2): ISO PMID:15911134
- EZR (ezrin): ISO PMID:14715913
- GLP1R (glucagon like peptide 1 receptor): ISO PMID:10446905
- LOC100982736 (dual 3',5'-cyclic-AMP and -GMP phosphodiesterase 11A): ISO PMID:17376027
- PALM2AKAP2 (PALM2 and AKAP2 fusion): ISO PMID:14715913
- PDE10A (phosphodiesterase 10A): ISO PMID:17376027
- PDE1A (phosphodiesterase 1A): ISO PMID:17376027
- PDE1B (phosphodiesterase 1B): ISO PMID:17376027
- PDE1C (phosphodiesterase 1C): ISO PMID:17376027
- PDE2A (phosphodiesterase 2A): ISO PMID:17376027
- PDE3A (phosphodiesterase 3A): ISO PMID:17376027
- PDE3B (phosphodiesterase 3B): ISO PMID:17376027
- PDE4A (phosphodiesterase 4A): ISO PMID:17376027
- PDE4B (phosphodiesterase 4B): ISO PMID:17376027
- PDE4C (phosphodiesterase 4C): ISO PMID:17376027
- PDE4D (phosphodiesterase 4D): ISO PMID:11296225; ISO PMID:17376027
- PDE7A (phosphodiesterase 7A): ISO PMID:17376027
- PDE7B (phosphodiesterase 7B): ISO PMID:17376027
- PDE8A (phosphodiesterase 8A): ISO PMID:17376027
- PDE8B (phosphodiesterase 8B): ISO PMID:17376027
- PRKACA (protein kinase cAMP-activated catalytic subunit alpha): ISO PMID:14715913
- PRKACB (protein kinase cAMP-activated catalytic subunit beta): ISO PMID:14715913
- PRKACG (protein kinase cAMP-activated catalytic subunit gamma): ISO PMID:14715913
- PRKAR1A (protein kinase cAMP-dependent type I regulatory subunit alpha): ISO PMID:14715913
- PRKAR1B (protein kinase cAMP-dependent type I regulatory subunit beta): ISO PMID:14715913
- PRKAR2A (protein kinase cAMP-dependent type II regulatory subunit alpha): ISO PMID:14715913
- PRKAR2B (protein kinase cAMP-dependent type II regulatory subunit beta): ISO PMID:14715913

Pathway: protein kinase A (PKA) signaling pathway
Protein kinase A (PKA) signaling is a widely used intracellular pathway and the major route for channeling the cAMP signal. cAMP is regulated by adenylyl cyclases that produce it and phosphodiesterases that hydrolyze it. Compartmentalization of PKA signaling is mediated by the AKAP family of scaffold proteins that bring together the kinase, cAMP modulators and sometimes the targets.
Identifier: PW:0000543
Parent terms: is a signaling pathway involving second messengers; is a serine/threonine-specific kinase mediated signaling pathway
